L-valine biosynthesis in Musa balbisiana

Class: Amino-acid biosynthesis. Proteins placed by automatic annotation (unreviewed entries).

Sub-pathway: L-valine from pyruvate
Step 1 of 4: acetolactate synthase (EC 2.2.1.6). Genes: C4D60_Mb06t17070 (A0A4S8IR53)
  2 pyruvate + H(+) = (2S)-2-acetolactate + CO2 [RHEA:25249]
Step 2 of 4: ketol-acid reductoisomerase (NADP(+)) (EC 1.1.1.86); ketol-acid reductoisomerase [NAD(P)(+)] (EC 1.1.1.383). Genes: C4D60_Mb06t22420 (A0A4S8IQ24), C4D60_Mb07t03060 (A0A4S8JDR7)
  (2R)-2,3-dihydroxy-3-methylbutanoate + NADP(+) = (2S)-2-acetolactate + NADPH + H(+) [RHEA:22068]
  (2R,3R)-2,3-dihydroxy-3-methylpentanoate + NADP(+) = (S)-2-ethyl-2-hydroxy-3-oxobutanoate + NADPH + H(+) [RHEA:13493]

Not placed at a step:
Other members. Genes: C4D60_Mb06t13140 (A0A4S8IMV2), C4D60_Mb06t29440 (A0A4S8IRK4), C4D60_Mb01t00420 (A0A4S8JJ28)
